Cysteine and methionine metabolism - Anaplasma ovis
KEGG pathway aoh00270
Organism: Anaplasma ovis (Prokaryotes > Bacteria > Alphaproteobacteria > Anaplasma)
Genes are placed on KEGG's reference pathway by orthology. The organism may not use every step.
Class: Metabolism > Amino acid metabolism

Cysteine and methionine are sulfur-containing amino acids. Cysteine is synthesized from serine through different pathways in different organism groups. In bacteria and plants, cysteine is converted from serine (via acetylserine) by transfer of hydrogen sulfide. In animals, methionine-derived homocysteine is used as sulfur source and its condensation product with serine (cystathionine) is converted to cysteine. Cysteine is metabolized to pyruvate in multiple routes. Methionine is an essential amino acid, which animals cannot synthesize. In bacteria and plants, methionine is synthesized from aspartate. S-Adenosylmethionine (SAM), synthesized from methionine and ATP, is a methyl group donor in many important transfer reactions including DNA methylation for regulation of gene expression. SAM may also be used to regenerate methionine in the methionine salvage pathway.

Reactions
- L-Methionine => S-Adenosyl-L-methionine. Orthophosphate + Diphosphate + S-Adenosyl-L-methionine <=> ATP + L-Methionine + H2O (R00177, EC 2.5.1.6). Catalysed by S-adenosylmethionine synthetase: AOV_04730.
- L-Aspartate => 4-Phospho-L-aspartate. ATP + L-Aspartate <=> ADP + 4-Phospho-L-aspartate (R00480, EC 2.7.2.4). Catalysed by aspartate kinase: lysC (AOV_03695).
- 4-Phospho-L-aspartate => L-Aspartate 4-semialdehyde. L-Aspartate 4-semialdehyde + Orthophosphate + NADP+ <=> 4-Phospho-L-aspartate + NADPH + H+ (R02291, EC 1.2.1.11). Catalysed by aspartate-semialdehyde dehydrogenase: AOV_04770.
- L-Cystathionine => L-Homocysteine. L-Cystathionine + H2O <=> L-Homocysteine + Ammonia + Pyruvate (R01286, EC 4.4.1.13). Catalysed by cysteine-S-conjugate beta-lyase: AOV_00865.
- (S)-2-Aminobutanoate => gamma-L-Glutamyl-L-2-aminobutyrate. ATP + L-Glutamate + (S)-2-Aminobutanoate <=> ADP + Orthophosphate + gamma-L-Glutamyl-L-2-aminobutyrate (R10993, EC 6.3.2.2). Catalysed by glutamate---cysteine ligase: AOV_05125.
- L-Cysteine <=> Pyruvate. L-Cysteine + H2O <=> Hydrogen sulfide + Pyruvate + Ammonia (R00782, EC 4.4.1.13). Catalysed by cysteine-S-conjugate beta-lyase: AOV_00865.
- 3-Sulfino-L-alanine => 3-Sulfinylpyruvate. 3-Sulfino-L-alanine + 2-Oxoglutarate <=> 3-Sulfinylpyruvate + L-Glutamate (R02619, EC 2.6.1.1). Catalysed by aspartate aminotransferase: aatA (AOV_01760).
- L-Cysteine <=> Mercaptopyruvate. L-Cysteine + 2-Oxoglutarate <=> Mercaptopyruvate + Glutamate (R00896, EC 2.6.1.1). Catalysed by aspartate aminotransferase: aatA.
- L-Cysteate <=> 3-Sulfopyruvate. L-Cysteate + 2-Oxoglutarate <=> 3-Sulfopyruvate + L-Glutamate (R02433, EC 2.6.1.1). Catalysed by aspartate aminotransferase: aatA.
- L-Cystine => Thiocysteine. L-Cystine + H2O <=> Pyruvate + Ammonia + Thiocysteine (R02408, EC 4.4.1.13). Catalysed by cysteine-S-conjugate beta-lyase: AOV_00865.
- (2R)-3-Sulfolactate <=> 3-Sulfopyruvate. (2R)-3-Sulfolactate + NAD+ <=> 3-Sulfopyruvate + NADH + H+ (R07136, EC 1.1.1.37). Catalysed by malate dehydrogenase: AOV_01965.

Compounds on the reference map, across all species
S-Adenosyl-L-methionine; S-Adenosyl-L-homocysteine; Pyruvate; L-Alanine; L-Aspartate; Glutathione; Sulfate; L-Serine; L-Methionine; Sulfite; L-Cysteine; 2-Oxobutanoate; L-Homocysteine; 5'-Methylthioadenosine; 3-Phospho-D-glycerate; L-Homoserine; Hydrogen sulfide; Methanethiol; L-Aspartate 4-semialdehyde; L-Cystine; L-Cysteate; 3-Sulfino-L-alanine; D-Cysteine; Mercaptopyruvate; O-Acetyl-L-serine; O-Phospho-L-serine; O-Acetyl-L-homoserine; O-Succinyl-L-homoserine; S-Adenosylmethioninamine; 4-Methylthio-2-oxobutanoic acid; 1-Aminocyclopropane-1-carboxylate; L-Homocystine; Thiocysteine; Dehydroalanine; L-Cystathionine; (S)-2-Aminobutanoate; L-Methionine S-oxide; 4-Phospho-L-aspartate; 5-Methylthio-D-ribose; N-Formylmethionine; 3-Phosphonooxypyruvate; S-Inosyl-L-homocysteine; S-Ribosyl-L-homocysteine; S-Methyl-5-thio-D-ribose 1-phosphate; S-Methyl-5-thio-D-ribulose 1-phosphate; Nicotianamine; Aminoacyl-L-methionine; S-Glutathionyl-L-cysteine; 3-Sulfinylpyruvate; 3-Sulfopyruvate; 3-Mercaptolactate; S-Sulfo-L-cysteine; Ethylene; 3-(Methylthio)propanoate; Sulfur dioxide; 1-Deoxy-D-xylulose 5-phosphate; HSO3-; (S)-3-Sulfolactate; (2R)-3-Sulfolactate; 1,2-Dihydroxy-5-(methylthio)pent-1-en-3-one; 2,3-Diketo-5-methylthiopentyl-1-phosphate; 2-Hydroxy-3-keto-5-methylthiopentenyl-1-phosphate; N-Acyl-L-homoserine lactone; 5'-S-Methyl-5'-thioinosine; gamma-L-Glutamyl-L-2-aminobutyrate; Ophthalmate; S-Methyl-1-thio-D-xylulose 5-phosphate

Related pathways
- Glycolysis / Gluconeogenesis; Alanine, aspartate and glutamate metabolism; Glycine, serine and threonine metabolism; Valine, leucine and isoleucine biosynthesis; Glutathione metabolism; Pyruvate metabolism; Propanoate metabolism; Pantothenate and CoA biosynthesis; Terpenoid backbone biosynthesis
